A KEGG organism pathway
Organism: Malassezia vespertilionis (Eukaryotes > Fungi > Basidiomycetes > Malasseziomycetes)
Genes are placed on KEGG's reference pathway by orthology. The organism may not use every step.
Only part of this genome's gene assignments is listed here.

[Reactions]
- L-Glutamate => L-Glutamyl 5-phosphate. ATP + L-Glutamate <=> ADP + L-Glutamyl 5-phosphate (R00239, EC 2.7.2.11). Catalysed by glutamate 5-kinase: PRO1 (80901712).
- L-Glutamyl 5-phosphate => L-Glutamate 5-semialdehyde. L-Glutamate 5-semialdehyde + Orthophosphate + NADP+ <=> L-Glutamyl 5-phosphate + NADPH + H+ (R03313, EC 1.2.1.41). Catalysed by glutamate-5-semialdehyde dehydrogenase: PRO2 (80900628).

Name of this pathway: Carbapenem biosynthesis - Malassezia vespertilionis
KEGG pathway mves00332
Class: Metabolism > Biosynthesis of other secondary metabolites
